A KEGG organism pathway
Organism: Vigna umbellata (ricebean) (Eukaryotes > Plants > Eudicots > Pea family)
Projected from a reference pathway through KEGG orthologs, so not all of it need apply to this organism.
Only part of this genome's gene assignments is listed here.

Genes:
  124821425: serine acetyltransferase 2-like [K00640; EC 2.3.1.30]
  124831789: serine acetyltransferase 1, chloroplastic-like [K00640; EC 2.3.1.30]
  124831791: serine acetyltransferase 1, chloroplastic-like [K00640; EC 2.3.1.30]
  124835207: serine acetyltransferase 1, chloroplastic-like isoform X1 [K00640; EC 2.3.1.30]
  124835310: serine acetyltransferase 2-like [K00640; EC 2.3.1.30]
  SERAT1;1 (124839781): serine acetyltransferase 5-like [K00640; EC 2.3.1.30]

The pathway described above: Exopolysaccharide biosynthesis - Vigna umbellata (ricebean)
KEGG pathway vum00543
Class: Metabolism > Glycan biosynthesis and metabolism
